Urate degradation in Sphingomonas oleivorans

Class: Purine metabolism. Proteins placed by automatic annotation (unreviewed entries).

Sub-pathway: (S)-allantoin from urate
Step 3 of 3: 2-oxo-4-hydroxy-4-carboxy-5-ureidoimidazoline decarboxylase (EC 4.1.1.97). Genes: uraD (CLG96_08805, A0A2T5FYC0)
  5-hydroxy-2-oxo-4-ureido-2,5-dihydro-1H-imidazole-5-carboxylate + H(+) = (S)-allantoin + CO2 [RHEA:26301]
